UDP-alpha-D-xylose biosynthesis in Legionella beliardensis

Class: Nucleotide-sugar biosynthesis. Proteins placed by automatic annotation (unreviewed entries).

Other members. Genes: rffG (NCTC13315_00693, A0A378HZ28), arnA_1 (NCTC13315_02296, A0A378IBS5)
